Pathway: Arginine and proline metabolism - Tenacibaculum finnmarkense
KEGG pathway tfi00330
Organism: Tenacibaculum finnmarkense (Prokaryotes > Bacteria > Bacteroidota > Tenacibaculum)
The steps and any description are KEGG's general ones. This genome's genes are matched to them by orthology.
Class: Metabolism > Amino acid metabolism

Proline metabolism (module M00972, partly present):
Step 1: L-Ornithine <=> L-Glutamate 5-semialdehyde. L-Ornithine + 2-Oxoglutarate <=> L-Glutamate 5-semialdehyde + L-Glutamate (R00667, EC 2.6.1.13). Catalysed by ornithine--oxo-acid transaminase: rocD (PJJ26_06010).
Step 2: L-Glutamate 5-semialdehyde <=> (S)-1-Pyrroline-5-carboxylate. L-Glutamate 5-semialdehyde <=> (S)-1-Pyrroline-5-carboxylate + H2O (R03314). Non-enzymatic.
Step 3: (S)-1-Pyrroline-5-carboxylate <=> L-Proline. L-Proline + NAD+ <=> (S)-1-Pyrroline-5-carboxylate + NADH + H+ (R01248, EC 1.5.1.2). Catalysed by pyrroline-5-carboxylate reductase: proC (PJJ26_00840). Alternatively: L-Proline + NADP+ <=> (S)-1-Pyrroline-5-carboxylate + NADPH + H+ (R01251, EC 1.5.1.2). Catalysed by pyrroline-5-carboxylate reductase: proC.
Step 4: L-Proline => (S)-1-Pyrroline-5-carboxylate. Reaction R01253. No gene is listed for this step.

Further reactions:
- S-Adenosylmethioninamine + Putrescine => Spermidine. S-Adenosylmethioninamine + Putrescine <=> 5'-Methylthioadenosine + Spermidine (R01920, EC 2.5.1.16). Catalysed by spermidine synthase: PJJ26_09960.
- N4-Acetylaminobutanal => 4-Acetamidobutanoate. N4-Acetylaminobutanal + NAD+ + H2O <=> 4-Acetamidobutanoate + NADH + H+ (R05050, EC 1.2.1.3). Catalysed by aldehyde dehydrogenase (NAD+): PJJ26_01945.
- L-Glutamate 5-semialdehyde => L-Glutamate. L-Glutamate 5-semialdehyde + NADP+ + H2O <=> L-Glutamate + NADPH + H+ (R13148, EC 1.2.1.88). Catalysed by 1-pyrroline-5-carboxylate dehydrogenase: pruA (PJJ26_12870).
- L-Arginine => L-Ornithine. L-Arginine + H2O <=> L-Ornithine + Urea (R00551, EC 3.5.3.1). Catalysed by arginase: PJJ26_04450.
- 4-Aminobutyraldehyde => 4-Aminobutanoate. 4-Aminobutyraldehyde + NADP+ + H2O <=> 4-Aminobutanoate + NADPH + H+ (R01986, EC 1.2.1.3). Catalysed by aldehyde dehydrogenase (NAD+): PJJ26_01945.
- 4-Aminobutyraldehyde => 4-Aminobutanoate. 4-Aminobutyraldehyde + NAD+ + H2O <=> 4-Aminobutanoate + NADH + H+ (R02549, EC 1.2.1.3). Catalysed by aldehyde dehydrogenase (NAD+): PJJ26_01945.
- Putrescine => N-Acetylputrescine. Acetyl-CoA + Putrescine <=> CoA + N-Acetylputrescine (R01154, EC 2.3.1.57). Catalysed by diamine N-acetyltransferase: PJJ26_08470.
- L-Glutamate 5-semialdehyde => L-Glutamate. L-Glutamate 5-semialdehyde + NAD+ + H2O <=> L-Glutamate + NADH + H+ (R00245, EC 1.2.1.88). Catalysed by 1-pyrroline-5-carboxylate dehydrogenase: pruA.
- (S)-1-Pyrroline-5-carboxylate => L-Glutamate. (S)-1-Pyrroline-5-carboxylate + NAD+ + 2 H2O <=> L-Glutamate + NADH + H+ (R00707, EC 1.2.1.88). Catalysed by 1-pyrroline-5-carboxylate dehydrogenase: pruA.
- L-1-Pyrroline-3-hydroxy-5-carboxylate => Hydroxyproline. Hydroxyproline + NAD+ <=> L-1-Pyrroline-3-hydroxy-5-carboxylate + NADH + H+ (R03291, EC 1.5.1.2). Catalysed by pyrroline-5-carboxylate reductase: proC.
- L-1-Pyrroline-3-hydroxy-5-carboxylate => Hydroxyproline. Hydroxyproline + NADP+ <=> L-1-Pyrroline-3-hydroxy-5-carboxylate + NADPH + H+ (R03293, EC 1.5.1.2). Catalysed by pyrroline-5-carboxylate reductase: proC.
- L-4-Hydroxyglutamate semialdehyde => L-erythro-4-Hydroxyglutamate. L-erythro-4-Hydroxyglutamate + NADH + H+ <=> L-4-Hydroxyglutamate semialdehyde + NAD+ + H2O (R05051, EC 1.2.1.88). Catalysed by 1-pyrroline-5-carboxylate dehydrogenase: pruA.
- L-erythro-4-Hydroxyglutamate => (4R)-4-Hydroxy-2-oxoglutarate. L-erythro-4-Hydroxyglutamate + 2-Oxoglutarate <=> (4R)-4-Hydroxy-2-oxoglutarate + L-Glutamate (R05052, EC 2.6.1.1). Catalysed by aspartate aminotransferase: PJJ26_06920, PJJ26_12915.
- L-1-Pyrroline-3-hydroxy-5-carboxylate => L-erythro-4-Hydroxyglutamate. L-1-Pyrroline-3-hydroxy-5-carboxylate + NAD+ + 2 H2O <=> L-erythro-4-Hydroxyglutamate + NADH + H+ (R04444, EC 1.2.1.88). Catalysed by 1-pyrroline-5-carboxylate dehydrogenase: pruA.
- L-1-Pyrroline-3-hydroxy-5-carboxylate => L-erythro-4-Hydroxyglutamate. L-1-Pyrroline-3-hydroxy-5-carboxylate + NADP+ + 2 H2O <=> L-erythro-4-Hydroxyglutamate + NADPH + H+ (R04445, EC 1.2.1.88). Catalysed by 1-pyrroline-5-carboxylate dehydrogenase: pruA.
- L-Proline <=> D-Proline (R01255, EC 5.1.1.4). Catalysed by proline racemase: PJJ26_02605.
- Peptide => L-Proline. Peptide + H2O <=> L-Proline + Peptide (R00135, EC 3.4.11.5). Catalysed by proline iminopeptidase: pip (PJJ26_04945).

Compounds on the reference map, across all species:
Peptide; S-Adenosyl-L-methionine; Pyruvate; L-Glutamate; Glyoxylate; L-Arginine; L-Ornithine; Urea; Putrescine; L-Proline; Agmatine; Sarcosine; p-Coumaroyl-CoA; Creatine; Spermidine; 4-Aminobutanoate; Feruloyl-CoA; 5-Aminopentanoate; N-Carbamoylputrescine; L-Aspartate 4-semialdehyde; Nitric oxide; 4-Aminobutyraldehyde; Guanidinoacetate; Spermine; D-Proline; Creatinine; Homocarnosine; 1,3-Diaminopropane; 4-Guanidinobutanoate; N-Carbamoylsarcosine; 5-Amino-2-oxopentanoic acid; S-Adenosylmethioninamine; Hydroxyproline; L-Glutamate 5-semialdehyde; N-Acetyl-L-glutamate 5-semialdehyde; Nopaline; Phosphocreatine; N-Methylhydantoin; 4-Guanidinobutanal; N-Acetylputrescine; 4-Acetamidobutanoate; 4-Guanidinobutanamide; Phosphoguanidinoacetate; L-Glutamyl 5-phosphate; N2-Succinyl-L-arginine; Norspermidine; N2-Succinyl-L-ornithine; 1-Pyrroline-2-carboxylate; 5-Guanidino-2-oxopentanoate; (S)-1-Pyrroline-5-carboxylate; Octopine; L-1-Pyrroline-3-hydroxy-5-carboxylate; trans-3-Hydroxy-L-proline; N-Succinyl-L-glutamate; N-Succinyl-L-glutamate 5-semialdehyde; N(omega)-Hydroxyarginine; N4-Acetylaminobutanal; L-4-Hydroxyglutamate semialdehyde; L-Arginine phosphate; (4R)-4-Hydroxy-2-oxoglutarate; L-erythro-4-Hydroxyglutamate; Feruloylputrescine; gamma-L-Glutamylputrescine; gamma-Glutamyl-gamma-aminobutyraldehyde; 4-(L-gamma-Glutamylamino)butanoate; Carboxyspermidine; Carboxynorspermidine; p-Coumaroylputrescine; cis-3-Hydroxy-L-proline; N1-(3-Aminopropyl)agmatine; N1-[(S)-3-amino-3-carboxypropyl]agmatine

Related pathways:
- Citrate cycle (TCA cycle); Arginine biosynthesis; Alanine, aspartate and glutamate metabolism; Glycine, serine and threonine metabolism; Cysteine and methionine metabolism; Lysine degradation; beta-Alanine metabolism; D-Amino acid metabolism; Glutathione metabolism; Glyoxylate and dicarboxylate metabolism; Butanoate metabolism; Pantothenate and CoA biosynthesis
